EMBL GEMs Vibrio proteolyticus NBRC 13287: Murein Biosynthesis
Organism: Vibrio proteolyticus NBRC 13287
12 reactions and 9 genes.
The model file names no subsystems; reactions are grouped by the subsystem or pathway that their identifiers have in BiGG, VMH, KEGG or MetaCyc, so a group may be only a fragment of its pathway.

- H2O + Two linked disacharide pentapeptide and tripeptide murein units (uncrosslinked, middle of chain) -> D-Alanine + Two linked disacharide tetrapeptide and tripeptide murein units (uncrosslinked, middle of chain) in the periplasm. Murein D,D-carboxypeptidase (murein5p3p) (periplasm) (EC 3.4.16.4), encoded by WP_021705697.1 or WP_021706511.1 or WP_040902217.1.
- H2O + Two linked disacharide tetrapeptide and tripeptide murein units (uncrosslinked, middle of chain) -> D-Alanine + Two linked disacharide tripeptide murein units (uncrosslinked, middle of chain) in the periplasm. Murein L,D-carboxypeptidase (murein4p3p) (periplasm) (EC 3.4.17.13), no gene assigned.
- 2 Undecaprenyl-diphospho-N-acetylmuramoyl-(N-acetylglucosamine)-L-ala-D-glu-meso-2,6-diaminopimeloyl-D-ala-D-ala [cytosol] -> 2 H+ [cytosol] + 2 Undecaprenyl diphosphate [cytosol] + Two linked disacharide pentapeptide murein units (uncrosslinked, middle of chain) [periplasm]. Murein polymerizing transglycosylase, encoded by WP_021704516.1 or WP_021705729.1 or (WP_021704516.1 and WP_021705631.1) or (WP_021705631.1 and WP_021705729.1).
- Two linked disacharide pentapeptide murein units (uncrosslinked, middle of chain) -> D-Alanine + Two disacharide linked murein units, pentapeptide crosslinked tetrapeptide (A2pm->D-ala) (middle of chain) in the periplasm. Murein crosslinking transpeptidase 1A:(A2pm->D-ala) (periplasm), encoded by WP_021703753.1 or WP_021704516.1 or WP_021705729.1 or WP_021706963.1.
- H2O + Two disacharide linked murein units, pentapeptide crosslinked tetrapeptide (A2pm->D-ala) (middle of chain) -> D-Alanine + Two disacharide linked murein units, tetrapeptide corsslinked tetrapeptide (A2pm->D-ala) (middle of chain) in the periplasm. Murein D,D-carboxypeptidase (murein5px4p) (periplasm) (EC 3.4.16.4), encoded by WP_021705697.1 or WP_021706511.1 or WP_040902217.1.
- H2O + Two disacharide linked murein units, pentapeptide crosslinked tetrapeptide (A2pm->D-ala) (middle of chain) -> D-Alanyl-D-alanine + Two disacharide linked murein units, tripeptide crosslinked tetrapeptide (A2pm->D-ala) (middle of chain) in the periplasm. Murein L,D-carboxypeptidase (murein5px4p) (periplasm) (EC 3.4.17.13), no gene assigned.
- Two linked disacharide pentapeptide murein units (uncrosslinked, middle of chain) -> D-Alanyl-D-alanine + Two disacharide linked murein units, pentapeptide corsslinked tripeptide (A2pm->A2pm) (middle of chain) in the periplasm. Murein crosslinking transpeptidase 1B:(A2pm->A2pm) (periplasm), encoded by WP_021704516.1 or WP_021705729.1.
- H2O + Two linked disacharide pentapeptide murein units (uncrosslinked, middle of chain) -> D-Alanine + Two linked disacharide pentapeptide and tetrapeptide murein units (uncrosslinked, middle of chain) in the periplasm. Murein D,D-carboxypeptidase (murein5p5p) (periplasm) (EC 3.4.16.4), encoded by WP_021705697.1 or WP_021706511.1 or WP_040902217.1.
- H2O + Two linked disacharide pentapeptide and tetrapeptide murein units (uncrosslinked, middle of chain) -> D-Alanine + Two linked disacharide tetrapeptide murein units (uncrosslinked, middle of chain) in the periplasm. Murein D,D-carboxypeptidase (murein5p4p) (periplasm) (EC 3.4.16.4), encoded by WP_021705697.1 or WP_021706511.1 or WP_040902217.1.
- Undecaprenyl-diphospho-N-acetylmuramoyl-(N-acetylglucosamine)-L-ala-D-glu-meso-2,6-diaminopimeloyl-D-ala-D-ala [cytosol] + Two linked disacharide pentapeptide murein units (uncrosslinked, middle of chain) [periplasm] -> H+ [cytosol] + Undecaprenyl diphosphate [cytosol] + Three linked disacharide pentapeptide murein units (uncrosslinked, middle of chain) [periplasm]. Murein polymerizing transglycosylase 2 (three linked units), encoded by WP_021704516.1 or WP_021705729.1 or WP_021706707.1 or (WP_021704516.1 and WP_021705631.1) or (WP_021705631.1 and WP_021705729.1).
- Three linked disacharide pentapeptide murein units (uncrosslinked, middle of chain) -> 2 D-Alanine + Three disacharide linked murein units (pentapeptide crosslinked tetrapeptide (A2pm->D-ala) tetrapeptide corsslinked tetrapeptide (A2pm->D-ala)) (middle of chain) in the periplasm. Murein crosslinking transpeptidase 1A:(A2pm->D-ala) (periplasm), encoded by WP_021703753.1 or WP_021704516.1 or WP_021705729.1 or WP_021706963.1.
- H2O + Three disacharide linked murein units (pentapeptide crosslinked tetrapeptide (A2pm->D-ala) tetrapeptide corsslinked tetrapeptide (A2pm->D-ala)) (middle of chain) -> D-Alanine + Three disacharide linked murein units (tetrapeptide crosslinked tetrapeptide (A2pm->D-ala) & tetrapeptide corsslinked tetrapeptide (A2pm->D-ala)) (middle of chain) in the periplasm. Murein D,D-carboxypeptidase (murein5px4px4p) (periplasm) (EC 3.4.16.4), encoded by WP_021705697.1 or WP_021706511.1 or WP_040902217.1.

Genes: WP_021703753.1, WP_021704516.1, WP_021705729.1, WP_021706963.1, WP_021705697.1, WP_021706511.1, WP_040902217.1, WP_021705631.1, WP_021706707.1